Organism: Zea mays
Source: MapMan bin assignment (MapMan store resource 537)

Genes assigned to this bin (3):
- LOC100193695 (ketol-acid reductoisomerase)
- LOC103652503 (ketol-acid reductoisomerase, chloroplastic-like)
- Zm00001d043628

MapMan bin: Amino acid metabolism > aspartate group amino acid biosynthesis > aspartate-derived amino acids > isoleucine > ketol-acid reductoisomerase
Identifier: 4.2.2.8.4
Parent bin: Amino acid metabolism > aspartate group amino acid biosynthesis > aspartate-derived amino acids > isoleucine
